Organism: Miscanthus sinensis
Source: MapMan bin assignment (PLAZA 5.0)

Subgroup 1 (2):
Misin07G055900, Misin08G060100

Subgroup 2 (3):
Misin07G052700, Misin07G052800, Misin08G053400

Subgroup 3 (2):
Misin16G230400, Misin17G242900

MapMan bin: Amino acid metabolism > degradation > arginine > urease accessory protein activities
Identifier: 4.2.1.3
Parent bin: Amino acid metabolism > degradation > arginine
Child terms with annotated genes: Amino acid metabolism > degradation > arginine > urease accessory protein activities > urease accessory protein (ureD) (2); Amino acid metabolism > degradation > arginine > urease accessory protein activities > urease accessory protein (ureF) (3); Amino acid metabolism > degradation > arginine > urease accessory protein activities > urease accessory protein (ureG) (2)
